Protein homeostasis > protein quality control > plastidial Hsp70 chaperone system
Brassica rapa, MapMan bin assignment (PLAZA 5.0)

Identifier: 19.1.4
Parent bin: Protein homeostasis > protein quality control
Child terms with annotated genes: Protein homeostasis > protein quality control > plastidial Hsp70 chaperone system > chaperone (cpHsc70) (3); Protein homeostasis > protein quality control > plastidial Hsp70 chaperone system > co-chaperone (Hsp40) (3); Protein homeostasis > protein quality control > plastidial Hsp70 chaperone system > nucleotide exchange factor (CGE) (3)

Protein homeostasis > protein quality control > plastidial Hsp70 chaperone system > chaperone (cpHsc70) (3):
BraA01t01503Z, BraA03t14584Z, BraA08t34102Z

Protein homeostasis > protein quality control > plastidial Hsp70 chaperone system > co-chaperone (Hsp40) (3):
- BraA04t17316Z
- BraA05t22029Z
- BraA07t32049Z

Protein homeostasis > protein quality control > plastidial Hsp70 chaperone system > nucleotide exchange factor (CGE) (3):
- BraA08t32810Z
- BraA10t44232Z
- BraA02t05406Z
